Organism: Nocardiopsis flavescens. Proteins placed by automatic annotation (unreviewed entries).

Sub-pathway: protein N(6)-(lipoyl)lysine from octanoyl-[acyl-carrier-protein]
Step 1 of 2: lipoyl(octanoyl) transferase (EC 2.3.1.181). Genes: lipB (SAMN05421803_11748, A0A1M6RCN2)
  octanoyl-[ACP] + L-lysyl-[protein] = N(6)-octanoyl-L-lysyl-[protein] + holo-[ACP] + H(+) [RHEA:17665]
Step 2 of 2: lipoyl synthase (EC 2.8.1.8). Genes: lipA (SAMN05421803_11749, A0A1M6RCT4)
  [[Fe-S] cluster scaffold protein carrying a second [4Fe-4S](2+) cluster] + N(6)-octanoyl-L-lysyl-[protein] + 2 oxidized [2Fe-2S]-[ferredoxin] + 2 S-adenosyl-L-methionine + 4 H(+) = [[Fe-S] cluster scaffold protein] + N(6)-[(R)-dihydrolipoyl]-L-lysyl-[protein] + 4 Fe(3+) + 2 hydrogen sulfide + 2 5'-deoxyadenosine + 2 L-methionine + 2 reduced [2Fe-2S]-[ferredoxin] [RHEA:16585]

Pathway: protein lipoylation via endogenous pathway (protein modification) in Nocardiopsis flavescens.
